L-histidine degradation into L-glutamate in Stegodyphus mimosarum

Class: Amino-acid degradation. Proteins placed by automatic annotation (unreviewed entries).

Sub-pathway: N-formimidoyl-L-glutamate from L-histidine
Step 3 of 3: imidazolonepropionase (EC 3.5.2.7). Genes: X975_19755 (A0A087U2J9)
  4-imidazolone-5-propanoate + H2O = N-formimidoyl-L-glutamate [RHEA:23660]

Not placed at a step:
Other members. Genes: X975_06667 (A0A087TCT9), X975_15721 (A0A087U3Y0)
